# Fatty acid biosynthesis - Allosphingosinicella flava
KEGG pathway sflv00061
Organism: Allosphingosinicella flava (Prokaryotes > Bacteria > Alphaproteobacteria > Allosphingosinicella)
The steps and any description are KEGG's general ones. This genome's genes are matched to them by orthology.
Class: Metabolism > Lipid metabolism

## Fatty acid biosynthesis, elongation (module M00083, complete in this genome)
1. Acetyl-[acyl-carrier protein] + Malonyl-[acyl-carrier protein] => Acetoacetyl-[acp]. Acetyl-[acyl-carrier protein] + Malonyl-[acyl-carrier protein] <=> Acetoacetyl-[acp] + CO2 + Acyl-carrier protein (R04355, EC 2.3.1.179). Catalysed by 3-oxoacyl-[acyl-carrier-protein] synthase II: fabF (IC614_04995).
2. Acetoacetyl-[acp] <=> (3R)-3-Hydroxybutanoyl-[acyl-carrier protein]. (3R)-3-Hydroxybutanoyl-[acyl-carrier protein] + NADP+ <=> Acetoacetyl-[acp] + NADPH + H+ (R04533, EC 1.1.1.100). Catalysed by 3-oxoacyl-[acyl-carrier protein] reductase: fabG (IC614_05005).
3. (3R)-3-Hydroxybutanoyl-[acyl-carrier protein] <=> But-2-enoyl-[acyl-carrier protein]. (3R)-3-Hydroxybutanoyl-[acyl-carrier protein] <=> But-2-enoyl-[acyl-carrier protein] + H2O (R04428, EC 4.2.1.59). Catalysed by 3-hydroxyacyl-[acyl-carrier-protein] dehydratase: fabZ (IC614_03745).
4. But-2-enoyl-[acyl-carrier protein] <=> Butyryl-[acp]. Butyryl-[acp] + NAD+ <=> But-2-enoyl-[acyl-carrier protein] + NADH + H+ (R04429, EC 1.3.1.9). Catalysed by enoyl-[acyl-carrier protein] reductase I: fabI (IC614_10900); enoyl-[acyl-carrier protein] reductase II: IC614_11630. Alternatively: Butyryl-[acp] + NADP+ <=> But-2-enoyl-[acyl-carrier protein] + NADPH + H+ (R04430, EC 1.3.1.10). Catalysed by enoyl-[acyl-carrier protein] reductase I: fabI.
5. Butyryl-[acp] + Malonyl-[acyl-carrier protein] => 3-Oxohexanoyl-[acp]. Butyryl-[acp] + Malonyl-[acyl-carrier protein] <=> 3-Oxohexanoyl-[acp] + CO2 + Acyl-carrier protein (R04952, EC 2.3.1.179). Catalysed by 3-oxoacyl-[acyl-carrier-protein] synthase II: fabF.
6. 3-Oxohexanoyl-[acp] <=> (3R)-3-Hydroxyhexanoyl-[acyl-carrier protein]. (3R)-3-Hydroxyhexanoyl-[acyl-carrier protein] + NADP+ <=> 3-Oxohexanoyl-[acp] + NADPH + H+ (R04953, EC 1.1.1.100). Catalysed by 3-oxoacyl-[acyl-carrier protein] reductase: fabG.
7. (3R)-3-Hydroxyhexanoyl-[acyl-carrier protein] <=> trans-Hex-2-enoyl-[acp]. (3R)-3-Hydroxyhexanoyl-[acyl-carrier protein] <=> trans-Hex-2-enoyl-[acp] + H2O (R04954, EC 4.2.1.59). Catalysed by 3-hydroxyacyl-[acyl-carrier-protein] dehydratase: fabZ.
8. trans-Hex-2-enoyl-[acp] <=> Hexanoyl-[acp]. Hexanoyl-[acp] + NAD+ <=> trans-Hex-2-enoyl-[acp] + NADH + H+ (R04955, EC 1.3.1.9). Catalysed by enoyl-[acyl-carrier protein] reductase I: fabI; enoyl-[acyl-carrier protein] reductase II: IC614_11630. Alternatively: Hexanoyl-[acp] + NADP+ <=> trans-Hex-2-enoyl-[acp] + NADPH + H+ (R04956, EC 1.3.1.10). Catalysed by enoyl-[acyl-carrier protein] reductase I: fabI.
9. Hexanoyl-[acp] + Malonyl-[acyl-carrier protein] => 3-Oxooctanoyl-[acp]. Hexanoyl-[acp] + Malonyl-[acyl-carrier protein] <=> 3-Oxooctanoyl-[acp] + CO2 + Acyl-carrier protein (R04957, EC 2.3.1.179). Catalysed by 3-oxoacyl-[acyl-carrier-protein] synthase II: fabF.
10. 3-Oxooctanoyl-[acp] <=> (3R)-3-Hydroxyoctanoyl-[acyl-carrier protein]. (3R)-3-Hydroxyoctanoyl-[acyl-carrier protein] + NADP+ <=> 3-Oxooctanoyl-[acp] + NADPH + H+ (R04536, EC 1.1.1.100). Catalysed by 3-oxoacyl-[acyl-carrier protein] reductase: fabG.
11. (3R)-3-Hydroxyoctanoyl-[acyl-carrier protein] <=> trans-Oct-2-enoyl-[acp]. (3R)-3-Hydroxyoctanoyl-[acyl-carrier protein] <=> trans-Oct-2-enoyl-[acp] + H2O (R04537, EC 4.2.1.59). Catalysed by 3-hydroxyacyl-[acyl-carrier-protein] dehydratase: fabZ.
12. trans-Oct-2-enoyl-[acp] <=> Octanoyl-[acp]. Octanoyl-[acp] + NAD+ <=> trans-Oct-2-enoyl-[acp] + NADH + H+ (R04958, EC 1.3.1.9). Catalysed by enoyl-[acyl-carrier protein] reductase I: fabI; enoyl-[acyl-carrier protein] reductase II: IC614_11630. Alternatively: Octanoyl-[acp] + NADP+ <=> trans-Oct-2-enoyl-[acp] + NADPH + H+ (R04959, EC 1.3.1.10). Catalysed by enoyl-[acyl-carrier protein] reductase I: fabI.
13. Octanoyl-[acp] + Malonyl-[acyl-carrier protein] => 3-Oxodecanoyl-[acp]. Octanoyl-[acp] + Malonyl-[acyl-carrier protein] <=> 3-Oxodecanoyl-[acp] + CO2 + Acyl-carrier protein (R04960, EC 2.3.1.179). Catalysed by 3-oxoacyl-[acyl-carrier-protein] synthase II: fabF.
14. 3-Oxodecanoyl-[acp] <=> (3R)-3-Hydroxydecanoyl-[acyl-carrier protein]. (3R)-3-Hydroxydecanoyl-[acyl-carrier protein] + NADP+ <=> 3-Oxodecanoyl-[acp] + NADPH (R04534, EC 1.1.1.100). Catalysed by 3-oxoacyl-[acyl-carrier protein] reductase: fabG.
15. (3R)-3-Hydroxydecanoyl-[acyl-carrier protein] <=> trans-Dec-2-enoyl-[acp]. (3R)-3-Hydroxydecanoyl-[acyl-carrier protein] <=> trans-Dec-2-enoyl-[acp] + H2O (R04535, EC 4.2.1.59). Catalysed by 3-hydroxyacyl-[acyl-carrier-protein] dehydratase: fabZ.
16. trans-Dec-2-enoyl-[acp] <=> Decanoyl-[acp]. Decanoyl-[acp] + NAD+ <=> trans-Dec-2-enoyl-[acp] + NADH + H+ (R04961, EC 1.3.1.9). Catalysed by enoyl-[acyl-carrier protein] reductase I: fabI; enoyl-[acyl-carrier protein] reductase II: IC614_11630. Alternatively: Decanoyl-[acp] + NADP+ <=> trans-Dec-2-enoyl-[acp] + NADPH + H+ (R04962, EC 1.3.1.10). Catalysed by enoyl-[acyl-carrier protein] reductase I: fabI.
17. Decanoyl-[acp] + Malonyl-[acyl-carrier protein] => 3-Oxododecanoyl-[acp]. Decanoyl-[acp] + Malonyl-[acyl-carrier protein] <=> 3-Oxododecanoyl-[acp] + CO2 + Acyl-carrier protein (R04963, EC 2.3.1.179). Catalysed by 3-oxoacyl-[acyl-carrier-protein] synthase II: fabF.
18. 3-Oxododecanoyl-[acp] <=> (3R)-3-Hydroxydodecanoyl-[acyl-carrier protein]. (3R)-3-Hydroxydodecanoyl-[acyl-carrier protein] + NADP+ <=> 3-Oxododecanoyl-[acp] + NADPH + H+ (R04964, EC 1.1.1.100). Catalysed by 3-oxoacyl-[acyl-carrier protein] reductase: fabG.
19. (3R)-3-Hydroxydodecanoyl-[acyl-carrier protein] <=> trans-Dodec-2-enoyl-[acp]. (3R)-3-Hydroxydodecanoyl-[acyl-carrier protein] <=> trans-Dodec-2-enoyl-[acp] + H2O (R04965, EC 4.2.1.59). Catalysed by 3-hydroxyacyl-[acyl-carrier-protein] dehydratase: fabZ.
20. trans-Dodec-2-enoyl-[acp] <=> Dodecanoyl-[acyl-carrier protein]. Dodecanoyl-[acyl-carrier protein] + NAD+ <=> trans-Dodec-2-enoyl-[acp] + NADH + H+ (R04724, EC 1.3.1.9). Catalysed by enoyl-[acyl-carrier protein] reductase I: fabI; enoyl-[acyl-carrier protein] reductase II: IC614_11630. Alternatively: Dodecanoyl-[acyl-carrier protein] + NADP+ <=> trans-Dodec-2-enoyl-[acp] + NADPH + H+ (R04725, EC 1.3.1.10). Catalysed by enoyl-[acyl-carrier protein] reductase I: fabI.
21. Dodecanoyl-[acyl-carrier protein] + Malonyl-[acyl-carrier protein] => 3-Oxotetradecanoyl-[acp]. Dodecanoyl-[acyl-carrier protein] + Malonyl-[acyl-carrier protein] <=> 3-Oxotetradecanoyl-[acp] + CO2 + Acyl-carrier protein (R04726, EC 2.3.1.179). Catalysed by 3-oxoacyl-[acyl-carrier-protein] synthase II: fabF.
22. 3-Oxotetradecanoyl-[acp] <=> (3R)-3-Hydroxytetradecanoyl-[acyl-carrier protein]. (3R)-3-Hydroxytetradecanoyl-[acyl-carrier protein] + NADP+ <=> 3-Oxotetradecanoyl-[acp] + NADPH + H+ (R04566, EC 1.1.1.100). Catalysed by 3-oxoacyl-[acyl-carrier protein] reductase: fabG.
23. (3R)-3-Hydroxytetradecanoyl-[acyl-carrier protein] <=> trans-Tetradec-2-enoyl-[acp]. (3R)-3-Hydroxytetradecanoyl-[acyl-carrier protein] <=> trans-Tetradec-2-enoyl-[acp] + H2O (R04568, EC 4.2.1.59). Catalysed by 3-hydroxyacyl-[acyl-carrier-protein] dehydratase: fabZ.
24. trans-Tetradec-2-enoyl-[acp] <=> Tetradecanoyl-[acp]. Tetradecanoyl-[acp] + NAD+ <=> trans-Tetradec-2-enoyl-[acp] + NADH + H+ (R04966, EC 1.3.1.9). Catalysed by enoyl-[acyl-carrier protein] reductase I: fabI; enoyl-[acyl-carrier protein] reductase II: IC614_11630. Alternatively: Tetradecanoyl-[acp] + NADP+ <=> trans-Tetradec-2-enoyl-[acp] + NADPH + H+ (R04967, EC 1.3.1.10). Catalysed by enoyl-[acyl-carrier protein] reductase I: fabI.
25. Tetradecanoyl-[acp] + Malonyl-[acyl-carrier protein] => 3-Oxohexadecanoyl-[acp]. Tetradecanoyl-[acp] + Malonyl-[acyl-carrier protein] <=> 3-Oxohexadecanoyl-[acp] + CO2 + Acyl-carrier protein (R04968, EC 2.3.1.179). Catalysed by 3-oxoacyl-[acyl-carrier-protein] synthase II: fabF.
26. 3-Oxohexadecanoyl-[acp] <=> (3R)-3-Hydroxypalmitoyl-[acyl-carrier protein]. (3R)-3-Hydroxypalmitoyl-[acyl-carrier protein] + NADP+ <=> 3-Oxohexadecanoyl-[acp] + NADPH + H+ (R04543, EC 1.1.1.100). Catalysed by 3-oxoacyl-[acyl-carrier protein] reductase: fabG.
27. (3R)-3-Hydroxypalmitoyl-[acyl-carrier protein] <=> trans-Hexadec-2-enoyl-[acp]. (3R)-3-Hydroxypalmitoyl-[acyl-carrier protein] <=> trans-Hexadec-2-enoyl-[acp] + H2O (R04544, EC 4.2.1.59). Catalysed by 3-hydroxyacyl-[acyl-carrier-protein] dehydratase: fabZ.
28. trans-Hexadec-2-enoyl-[acp] <=> Hexadecanoyl-[acp]. Hexadecanoyl-[acp] + NAD+ <=> trans-Hexadec-2-enoyl-[acp] + NADH + H+ (R04969, EC 1.3.1.9). Catalysed by enoyl-[acyl-carrier protein] reductase I: fabI; enoyl-[acyl-carrier protein] reductase II: IC614_11630. Alternatively: Hexadecanoyl-[acp] + NADP+ <=> trans-Hexadec-2-enoyl-[acp] + NADPH + H+ (R04970, EC 1.3.1.10). Catalysed by enoyl-[acyl-carrier protein] reductase I: fabI.

## Fatty acid biosynthesis, initiation (module M00082, complete in this genome)
1. Acetyl-CoA <=> Malonyl-CoA. ATP + Acetyl-CoA + HCO3- <=> ADP + Orthophosphate + Malonyl-CoA (R00742, EC 6.4.1.2). Catalysed by acetyl-CoA carboxylase, biotin carboxylase subunit: accC (IC614_00725); acetyl-CoA carboxylase carboxyl transferase subunit alpha: IC614_05105; acetyl-CoA carboxylase carboxyl transferase subunit beta: IC614_02370; acetyl-CoA carboxylase biotin carboxyl carrier protein: accB (IC614_00730).
2. Malonyl-CoA => Malonyl-[acyl-carrier protein]. Malonyl-CoA + Acyl-carrier protein <=> CoA + Malonyl-[acyl-carrier protein] (R01626, EC 2.3.1.39). Catalysed by [acyl-carrier-protein] S-malonyltransferase: fabD (IC614_05010).
3. From the substrate of step 1: Acetyl-CoA => Acetyl-[acyl-carrier protein]. Reaction R01624. No gene is listed for this step.
4. Acetyl-[acyl-carrier protein] + Malonyl-[acyl-carrier protein] => Acetoacetyl-[acp]. Reaction R04355 (fabF), as in step 1 of module M00083.
* Alternative to steps 3-4: Acetyl-CoA + Malonyl-[acyl-carrier protein] => Acetoacetyl-[acp]. Acetyl-CoA + Malonyl-[acyl-carrier protein] <=> Acetoacetyl-[acp] + CoA + CO2 (R10707, EC 2.3.1.180). Catalysed by 3-oxoacyl-[acyl-carrier-protein] synthase III: IC614_08070.

## Further reactions
* Hexadecanoic acid => Palmitoyl-CoA. ATP + Hexadecanoic acid + CoA <=> AMP + Palmitoyl-CoA + Diphosphate (R01280, EC 6.2.1.3). Catalysed by long-chain-fatty-acid---CoA ligase: IC614_05645, IC614_10005.
* Acyl-[acyl-carrier protein] + Malonyl-[acyl-carrier protein] => 3-Oxoacyl-[acyl-carrier protein]. Acyl-[acyl-carrier protein] + Malonyl-[acyl-carrier protein] <=> 3-Oxoacyl-[acyl-carrier protein] + CO2 + Acyl-carrier protein (R02768, EC 2.3.1.179). Catalysed by 3-oxoacyl-[acyl-carrier-protein] synthase II: fabF.
* 3-Oxoacyl-[acyl-carrier protein] <=> (3R)-3-Hydroxyacyl-[acyl-carrier protein]. (3R)-3-Hydroxyacyl-[acyl-carrier protein] + NADP+ <=> 3-Oxoacyl-[acyl-carrier protein] + NADPH + H+ (R02767, EC 1.1.1.100). Catalysed by 3-oxoacyl-[acyl-carrier protein] reductase: fabG.
* (3R)-3-Hydroxyacyl-[acyl-carrier protein] <=> trans-2,3-Dehydroacyl-[acyl-carrier protein]. (3R)-3-Hydroxyacyl-[acyl-carrier protein] <=> trans-2,3-Dehydroacyl-[acyl-carrier protein] + H2O (R10208, EC 4.2.1.59). Catalysed by 3-hydroxyacyl-[acyl-carrier-protein] dehydratase: fabZ.
* trans-2,3-Dehydroacyl-[acyl-carrier protein] <=> Acyl-[acyl-carrier protein]. Acyl-[acyl-carrier protein] + NAD+ <=> trans-2,3-Dehydroacyl-[acyl-carrier protein] + NADH + H+ (R01403, EC 1.3.1.9). Catalysed by enoyl-[acyl-carrier protein] reductase I: fabI; enoyl-[acyl-carrier protein] reductase II: IC614_11630.
* trans-2,3-Dehydroacyl-[acyl-carrier protein] <=> Acyl-[acyl-carrier protein]. Acyl-[acyl-carrier protein] + NADP+ <=> trans-2,3-Dehydroacyl-[acyl-carrier protein] + NADPH + H+ (R01404, EC 1.3.1.10). Catalysed by enoyl-[acyl-carrier protein] reductase I: fabI.
* Hexadecanoyl-[acp] + Malonyl-[acyl-carrier protein] => 3-Oxostearoyl-[acp]. Hexadecanoyl-[acp] + Malonyl-[acyl-carrier protein] <=> 3-Oxostearoyl-[acp] + Acyl-carrier protein + CO2 (R07762, EC 2.3.1.179). Catalysed by 3-oxoacyl-[acyl-carrier-protein] synthase II: fabF.
* 3-Oxostearoyl-[acp] <=> (3R)-3-Hydroxyoctadecanoyl-[acyl-carrier protein]. 3-Oxostearoyl-[acp] + NADPH + H+ <=> (3R)-3-Hydroxyoctadecanoyl-[acyl-carrier protein] + NADP+ (R07763, EC 1.1.1.100). Catalysed by 3-oxoacyl-[acyl-carrier protein] reductase: fabG.
* (3R)-3-Hydroxyoctadecanoyl-[acyl-carrier protein] <=> (2E)-Octadecenoyl-[acp]. (3R)-3-Hydroxyoctadecanoyl-[acyl-carrier protein] <=> (2E)-Octadecenoyl-[acp] + H2O (R07764, EC 2.3.1.-, 4.2.1.-). Catalysed by 3-hydroxyacyl-[acyl-carrier-protein] dehydratase: fabZ.
* (2E)-Octadecenoyl-[acp] <=> Octadecanoyl-[acyl-carrier protein]. (2E)-Octadecenoyl-[acp] + NADH + H+ <=> Octadecanoyl-[acyl-carrier protein] + NAD+ (R07765, EC 1.3.1.9). Catalysed by enoyl-[acyl-carrier protein] reductase I: fabI; enoyl-[acyl-carrier protein] reductase II: IC614_11630.
* Long-chain fatty acid => Long-chain acyl-CoA. ATP + Long-chain fatty acid + CoA <=> AMP + Diphosphate + Long-chain acyl-CoA (R00390, EC 6.2.1.3). Catalysed by long-chain-fatty-acid---CoA ligase: IC614_05645, IC614_10005.

## Other genes on the map
* IC614_00115: acyl carrier protein [K02078]
* IC614_05000: acyl carrier protein [K02078]

## Modules complete in this genome
* beta-Oxidation, acyl-CoA synthesis (M00086)
* Fatty acid biosynthesis, initiation (M00082)
* Fatty acid biosynthesis, elongation (M00083)
